Organism: Mus musculus (translated from human by orthology)
Evidence: text mining, prediction, high-throughput screens or automatic expansion of pathway diagrams; not curated as such by hand

Text-mined or predicted regulation:
Transcription factors without a cited paper, each regulates transcription of [this gene product]: Ctcf, Egr1, Esr1, Fos, Foxa1, Hif1a, Hnf4a, Mitf, Prdm14, Stat1, Tfap2c [PAZAR, DoRothEA confidence D]

Target: Kcne2
Identifier: A0A0R4J1J2